Protein modification > phosphorylation > AGC protein kinase superfamily > protein kinase (AGC-VI/PKA)
Capsicum annuum, MapMan bin assignment (PLAZA 5.0)

Identifier: 18.4.6.3
Parent bin: Protein modification > phosphorylation > AGC protein kinase superfamily

Genes assigned to this bin (3):
- CAN.G30.6
- CAN.G628.59
- CAN.G659.13
